Hexose metabolism in Rubellimicrobium rubrum

Class: Carbohydrate metabolism. Proteins placed by automatic annotation (unreviewed entries).

Member: aldose 1-epimerase (EC 5.1.3.3). Genes: FHG66_01500 (A0A5C4N7B0)
  alpha-D-glucose = beta-D-glucose [RHEA:10264]
